Lipoic acid metabolism - Theileria equi
KEGG pathway beq00785
Organism: Theileria equi (Eukaryotes > Protists > Alveolates > Apicomplexans)
Projected from a reference pathway through KEGG orthologs, so not all of it need apply to this organism.
Class: Metabolism > Metabolism of cofactors and vitamins

Reactions
- Octanoyl-[acp] => [Lipoyl-carrier protein E2]-N6-octanoyl-L-lysine. Octanoyl-[acp] + Lipoyl-carrier protein E2 <=> [Lipoyl-carrier protein E2]-N6-octanoyl-L-lysine + Acyl-carrier protein (R12427, EC 2.3.1.181). Catalysed by lipoyl-AMP:Nepsilon-lysine lipoyltransferase / lipoyl(octanoyl) transferase: BEWA_046520.
- Enzyme N6-(dihydrolipoyl)lysine <=> Enzyme N6-(lipoyl)lysine. Enzyme N6-(dihydrolipoyl)lysine + NAD+ <=> Enzyme N6-(lipoyl)lysine + NADH + H+ (R07618, EC 1.8.1.4). Catalysed by dihydrolipoyl dehydrogenase: BEWA_016060.
- Dihydrolipoylprotein <=> Lipoylprotein. Dihydrolipoylprotein + NAD+ <=> Lipoylprotein + NADH + H+ (R03815, EC 1.8.1.4). Catalysed by dihydrolipoyl dehydrogenase: BEWA_016060.
- Links Enzyme N6-(dihydrolipoyl)lysine + 2-Methylpropanoyl-CoA and [Dihydrolipoyllysine-residue (2-methylpropanoyl)transferase] S-(2-methylpropanoyl)dihydrolipoyllysine. 2-Methylpropanoyl-CoA + Enzyme N6-(dihydrolipoyl)lysine <=> CoA + [Dihydrolipoyllysine-residue (2-methylpropanoyl)transferase] S-(2-methylpropanoyl)dihydrolipoyllysine (R02662, EC 2.3.1.168). Catalysed by 2-oxoisovalerate dehydrogenase E2 component (dihydrolipoyl transacylase): BEWA_008540.
- Links Enzyme N6-(dihydrolipoyl)lysine + (S)-2-Methylbutanoyl-CoA and [Dihydrolipoyllysine-residue (2-methylpropanoyl)transferase] S-(2-methylbutanoyl)dihydrolipoyllysine. (S)-2-Methylbutanoyl-CoA + Enzyme N6-(dihydrolipoyl)lysine <=> CoA + [Dihydrolipoyllysine-residue (2-methylpropanoyl)transferase] S-(2-methylbutanoyl)dihydrolipoyllysine (R03174, EC 2.3.1.168). Catalysed by 2-oxoisovalerate dehydrogenase E2 component (dihydrolipoyl transacylase): BEWA_008540.
- Links Enzyme N6-(dihydrolipoyl)lysine + 3-Methylbutanoyl-CoA and [Dihydrolipoyllysine-residue (2-methylpropanoyl)transferase] S-(3-methylbutanoyl)dihydrolipoyllysine. 3-Methylbutanoyl-CoA + Enzyme N6-(dihydrolipoyl)lysine <=> CoA + [Dihydrolipoyllysine-residue (2-methylpropanoyl)transferase] S-(3-methylbutanoyl)dihydrolipoyllysine (R04097, EC 2.3.1.168). Catalysed by 2-oxoisovalerate dehydrogenase E2 component (dihydrolipoyl transacylase): BEWA_008540.
- 2-Oxoglutarate + Thiamin diphosphate => 3-Carboxy-1-hydroxypropyl-ThPP. 2-Oxoglutarate + Thiamin diphosphate <=> 3-Carboxy-1-hydroxypropyl-ThPP + CO2 (R00621, EC 1.2.4.2). Catalysed by 2-oxoglutarate dehydrogenase E1 component: BEWA_047700.
- 3-Carboxy-1-hydroxypropyl-ThPP + Enzyme N6-(lipoyl)lysine <=> [Dihydrolipoyllysine-residue succinyltransferase] S-succinyldihydrolipoyllysine + Thiamin diphosphate (R03316, EC 1.2.4.2). Catalysed by 2-oxoglutarate dehydrogenase E1 component: BEWA_047700.
- Links Thiamin diphosphate + 3-Methyl-2-oxobutanoic acid and 2-Methyl-1-hydroxypropyl-ThPP. 3-Methyl-2-oxobutanoic acid + Thiamin diphosphate <=> 2-Methyl-1-hydroxypropyl-ThPP + CO2 (R07599, EC 1.2.4.4). Catalysed by 2-oxoisovalerate dehydrogenase E1 component subunit alpha: BEWA_009750; 2-oxoisovalerate dehydrogenase E1 component subunit beta: BEWA_041400.
- Links 2-Methyl-1-hydroxypropyl-ThPP + Enzyme N6-(lipoyl)lysine and Thiamin diphosphate + [Dihydrolipoyllysine-residue (2-methylpropanoyl)transferase] S-(2-methylpropanoyl)dihydrolipoyllysine. 2-Methyl-1-hydroxypropyl-ThPP + Enzyme N6-(lipoyl)lysine <=> [Dihydrolipoyllysine-residue (2-methylpropanoyl)transferase] S-(2-methylpropanoyl)dihydrolipoyllysine + Thiamin diphosphate (R07600, EC 1.2.4.4). Catalysed by 2-oxoisovalerate dehydrogenase E1 component subunit alpha: BEWA_009750; 2-oxoisovalerate dehydrogenase E1 component subunit beta: BEWA_041400.
- Links Thiamin diphosphate + 4-Methyl-2-oxopentanoate and 3-Methyl-1-hydroxybutyl-ThPP. 4-Methyl-2-oxopentanoate + Thiamin diphosphate <=> 3-Methyl-1-hydroxybutyl-ThPP + CO2 (R07601, EC 1.2.4.4). Catalysed by 2-oxoisovalerate dehydrogenase E1 component subunit alpha: BEWA_009750; 2-oxoisovalerate dehydrogenase E1 component subunit beta: BEWA_041400.
- Links 3-Methyl-1-hydroxybutyl-ThPP + Enzyme N6-(lipoyl)lysine and Thiamin diphosphate + [Dihydrolipoyllysine-residue (2-methylpropanoyl)transferase] S-(3-methylbutanoyl)dihydrolipoyllysine. 3-Methyl-1-hydroxybutyl-ThPP + Enzyme N6-(lipoyl)lysine <=> [Dihydrolipoyllysine-residue (2-methylpropanoyl)transferase] S-(3-methylbutanoyl)dihydrolipoyllysine + Thiamin diphosphate (R07602, EC 1.2.4.4). Catalysed by 2-oxoisovalerate dehydrogenase E1 component subunit alpha: BEWA_009750; 2-oxoisovalerate dehydrogenase E1 component subunit beta: BEWA_041400.
- Links Thiamin diphosphate + (S)-3-Methyl-2-oxopentanoic acid and 2-Methyl-1-hydroxybutyl-ThPP. (S)-3-Methyl-2-oxopentanoic acid + Thiamin diphosphate <=> 2-Methyl-1-hydroxybutyl-ThPP + CO2 (R07603, EC 1.2.4.4). Catalysed by 2-oxoisovalerate dehydrogenase E1 component subunit alpha: BEWA_009750; 2-oxoisovalerate dehydrogenase E1 component subunit beta: BEWA_041400.
- Links 2-Methyl-1-hydroxybutyl-ThPP + Enzyme N6-(lipoyl)lysine and Thiamin diphosphate + [Dihydrolipoyllysine-residue (2-methylpropanoyl)transferase] S-(2-methylbutanoyl)dihydrolipoyllysine. 2-Methyl-1-hydroxybutyl-ThPP + Enzyme N6-(lipoyl)lysine <=> [Dihydrolipoyllysine-residue (2-methylpropanoyl)transferase] S-(2-methylbutanoyl)dihydrolipoyllysine + Thiamin diphosphate (R07604, EC 1.2.4.4). Catalysed by 2-oxoisovalerate dehydrogenase E1 component subunit alpha: BEWA_009750; 2-oxoisovalerate dehydrogenase E1 component subunit beta: BEWA_041400.
- [Dihydrolipoyllysine-residue succinyltransferase] S-glutaryldihydrolipoyllysine => Enzyme N6-(dihydrolipoyl)lysine + Glutaryl-CoA. Glutaryl-CoA + Enzyme N6-(dihydrolipoyl)lysine <=> CoA + [Dihydrolipoyllysine-residue succinyltransferase] S-glutaryldihydrolipoyllysine (R02571, EC 2.3.1.61). Catalysed by 2-oxoglutarate dehydrogenase E2 component (dihydrolipoamide succinyltransferase): BEWA_031960.
- [Dihydrolipoyllysine-residue succinyltransferase] S-succinyldihydrolipoyllysine => Succinyl-CoA + Enzyme N6-(dihydrolipoyl)lysine. Succinyl-CoA + Enzyme N6-(dihydrolipoyl)lysine <=> CoA + [Dihydrolipoyllysine-residue succinyltransferase] S-succinyldihydrolipoyllysine (R02570, EC 2.3.1.61). Catalysed by 2-oxoglutarate dehydrogenase E2 component (dihydrolipoamide succinyltransferase): BEWA_031960.
- (R)-Lipoate => Lipoyl-AMP. ATP + (R)-Lipoate <=> Diphosphate + Lipoyl-AMP (R07770, EC 6.3.1.20). Catalysed by lipoate---protein ligase: BEWA_044280.
- Octanoic acid => [Lipoyl-carrier protein E2]-N6-octanoyl-L-lysine. ATP + Octanoic acid + Lipoyl-carrier protein E2 <=> [Lipoyl-carrier protein E2]-N6-octanoyl-L-lysine + AMP + Diphosphate (R12429, EC 6.3.1.20). Catalysed by lipoate---protein ligase: BEWA_044280.
- (R)-Lipoate => Lipoylprotein. ATP + (R)-Lipoate + Glycine cleavage system H <=> Lipoylprotein + AMP + Diphosphate (R12433, EC 6.3.1.20). Catalysed by lipoate---protein ligase: BEWA_044280.
- Dihydrolipoate => Dihydrolipoyl-AMP. ATP + Dihydrolipoate <=> Dihydrolipoyl-AMP + Diphosphate (R12434). Catalysed by lipoate---protein ligase: BEWA_044280.
- Dihydrolipoyl-AMP => Enzyme N6-(lipoyl)lysine. Dihydrolipoyl-AMP + Lipoyl-carrier protein E2 <=> Enzyme N6-(lipoyl)lysine + AMP + 2 H+ (R12435). Catalysed by lipoyl-AMP:Nepsilon-lysine lipoyltransferase / lipoyl(octanoyl) transferase: BEWA_046520.
- (R)-Lipoate => Enzyme N6-(lipoyl)lysine. ATP + (R)-Lipoate + Lipoyl-carrier protein E2 <=> Enzyme N6-(lipoyl)lysine + AMP + Diphosphate (R12449, EC 6.3.1.20). Catalysed by lipoate---protein ligase: BEWA_044280.
